Pentose phosphate pathway in Phycicoccus jejuensis NRRL B 24460
Subsystem of EMBL GEMs Phycicoccus jejuensis NRRL B 24460, a genome-scale metabolic model of Phycicoccus jejuensis NRRL B 24460. It holds 10 reactions and 9 genes.
The model file names no subsystems; reactions are grouped by the subsystem or pathway that their identifiers have in BiGG, VMH, KEGG or MetaCyc, so a group may be only a fragment of its pathway.

reaction | equation | compartment | EC | gene rule | PMID
EDA: 2-dehydro-3-deoxy-phosphogluconate aldolase | 2-Dehydro-3-deoxy-D-gluconate 6-phosphate → Glyceraldehyde 3-phosphate + Pyruvate | cytosol | 4.1.2.55 | - | -
TALA: Transaldolase | Glyceraldehyde 3-phosphate + Sedoheptulose 7-phosphate ⇌ D-Erythrose 4-phosphate + D-Fructose 6-phosphate | cytosol | 2.2.1.2 | WP_030528398.1 | -
TKT2: Transketolase | D-Erythrose 4-phosphate + D-Xylulose 5-phosphate ⇌ D-Fructose 6-phosphate + Glyceraldehyde 3-phosphate | cytosol | 2.2.1.1 | WP_030528399.1 | -
TKT1: Transketolase | Alpha-D-Ribose 5-phosphate + D-Xylulose 5-phosphate ⇌ Glyceraldehyde 3-phosphate + Sedoheptulose 7-phosphate | cytosol | 2.2.1.1 | WP_030528399.1 | -
G6PBDH: Beta-D-Glucose-6-phosphate NADP+ 1-oxoreductase | NADP+ + Beta D glucose 6 phosphate → 6-phospho-D-glucono-1,5-lactone + H+ + NADPH | cytosol | 1.1.1.49 | WP_030527121.1 | -
G6PDH2r: Glucose 6-phosphate dehydrogenase | D-Glucose 6-phosphate + NADP+ ⇌ 6-phospho-D-glucono-1,5-lactone + H+ + NADPH | cytosol | 1.1.1.49 | WP_030527121.1 or WP_030528396.1 | -
PGL: 6-phosphogluconolactonase | 6-phospho-D-glucono-1,5-lactone + H2O → 6-Phospho-D-gluconate + H+ | cytosol | 3.1.1.31 | WP_030528394.1 | -
GND: Phosphogluconate dehydrogenase | 6-Phospho-D-gluconate + NADP+ → CO2 + NADPH + D-Ribulose 5-phosphate | cytosol | 1.1.1.44 | WP_030527289.1 or WP_084696504.1 | -
RPE: Ribulose 5-phosphate 3-epimerase | D-Ribulose 5-phosphate ⇌ D-Xylulose 5-phosphate | cytosol | 5.1.3.1 | WP_030528301.1 | -
RPI: Ribose-5-phosphate isomerase | Alpha-D-Ribose 5-phosphate ⇌ D-Ribulose 5-phosphate | cytosol | 5.3.1.6 | WP_051750371.1 | -

Genes: WP_030527121.1, WP_030528396.1, WP_030527289.1, WP_084696504.1, WP_030528394.1, WP_030528301.1, WP_051750371.1, WP_030528398.1, WP_030528399.1